MapMan bin: RNA processing > organelle machinery > RNA modification > C-to-U RNA editing > PPR-type RNA editing factor activities > RNA editing factor (SLO1)
Species: Setaria viridis
Database: MapMan bin assignment (PLAZA 5.0)
Identifier: 16.11.3.3.4.1
Parent bin: RNA processing > organelle machinery > RNA modification > C-to-U RNA editing > PPR-type RNA editing factor activities

Genes assigned to this bin (1):
- LOC117839547 (pentatricopeptide repeat-containing protein At2g22410, mitochondrial)
